FOLR2: predicted functional interactions
Reactome functional interaction network. Organism: Homo sapiens.

FOLR2 has a predicted functional interaction (classifier score) with CD163 (0.88), CD209 (0.93), CD4 (0.89), FOLR1 (0.89), FOLR3 (0.95).